Guanine degradation in Modicisalibacter muralis

Class: Purine metabolism. Proteins placed by automatic annotation (unreviewed entries).

Sub-pathway: xanthine from guanine
Step 1 of 1: guanine deaminase (EC 3.5.4.3). Genes: SAMN05661010_00578 (A0A1G9G284)
  guanine + H2O + H(+) = xanthine + NH4(+) [RHEA:14665]
